# Protein modification > glycosylation

Organism: Setaria viridis
Source: MapMan bin assignment (PLAZA 5.0)

Protein modification > glycosylation > N-linked glycosylation (63):
LOC117833419, LOC117835745, LOC117835919, LOC117836550, LOC117836808, LOC117837422, LOC117837985, LOC117838501, LOC117838676, LOC117838909, LOC117839641, LOC117840629, LOC117841407, LOC117841480, LOC117842560, LOC117843231, LOC117845237, LOC117845393, LOC117845916, LOC117846005, LOC117846588, LOC117846906, LOC117847756, LOC117848800, LOC117850355,
LOC117850468, LOC117850697, LOC117850982, LOC117852104, LOC117852669, LOC117852742, LOC117852889, LOC117853558, LOC117854740, LOC117855938, LOC117856578, LOC117856652, LOC117857161, LOC117857243, LOC117857423, LOC117857700, LOC117858754, LOC117859917, LOC117860421, LOC117860921, LOC117861078, LOC117861390, LOC117861581, LOC117862484, LOC117863042,
LOC117863313, LOC117864162, LOC117864454, LOC117864492, LOC117865224, LOC117865245, LOC117865725, LOC117865864, LOC117865888, LOC140221741, LOC140223575, Sevir.1G048001, Sevir.9G017800

Protein modification > glycosylation > O-linked glycosylation (18):
- LOC117851036 (O-fucosyltransferase 23)
- LOC117848896 (hydroxyproline O-arabinosyltransferase NOD3)
- LOC117861286 (hydroxyproline O-galactosyltransferase HPGT1)
- LOC117839739 (arabinosyltransferase XEG113)
- LOC117854963 (hydroxyproline O-arabinosyltransferase NOD3)
- LOC117845789 (arabinosyltransferase RRA3)
- LOC117860827 (probable UDP-N-acetylglucosamine--peptide N-acetylglucosaminyltransferase SPINDLY)
- LOC117846169 (hydroxyproline O-galactosyltransferase GALT6)
- LOC117852715 (hydroxyproline O-galactosyltransferase HPGT2)
- LOC117850699 (hydroxyproline O-galactosyltransferase GALT2)
- LOC117839982 (hydroxyproline O-galactosyltransferase GALT6)
- LOC117846170 (hydroxyproline O-galactosyltransferase GALT6)
- LOC117860597 (hydroxyproline O-galactosyltransferase GALT2)
- LOC117855540 (uncharacterized LOC117855540)
- LOC117839894 (arabinosyltransferase RRA3)
- LOC117851573 (probable UDP-N-acetylglucosamine--peptide N-acetylglucosaminyltransferase SEC)
- LOC117841037 (hydroxyproline O-galactosyltransferase GALT5)
- LOC117836334 (hydroxyproline O-galactosyltransferase GALT5)

Protein modification > glycosylation > C-linked glycosylation (3):
LOC117851227, LOC117851226, LOC117851257

Identifier: 18.1
Parent bin: Protein modification
Child terms with annotated genes: Protein modification > glycosylation > N-linked glycosylation (63); Protein modification > glycosylation > O-linked glycosylation (18); Protein modification > glycosylation > C-linked glycosylation (3)
